A KEGG organism pathway
Organism: Mannheimia bovis (Prokaryotes > Bacteria > other Gammaproteobacteria > Mannheimia)
Projected from a reference pathway through KEGG orthologs, so not all of it need apply to this organism.

Reaction sequence 1:
1) Pyruvate + Thiamin diphosphate => 2-(alpha-Hydroxyethyl)thiamine diphosphate. Pyruvate + Thiamin diphosphate <=> 2-(alpha-Hydroxyethyl)thiamine diphosphate + CO2 (R00014, EC 1.2.4.1). Catalysed by pyruvate dehydrogenase E1 component: aceE (ICJ55_06820).
2) 2-(alpha-Hydroxyethyl)thiamine diphosphate + Enzyme N6-(lipoyl)lysine <=> [Dihydrolipoyllysine-residue acetyltransferase] S-acetyldihydrolipoyllysine + Thiamin diphosphate (R03270, EC 1.2.4.1). Catalysed by pyruvate dehydrogenase E1 component: aceE.
3) [Dihydrolipoyllysine-residue acetyltransferase] S-acetyldihydrolipoyllysine <=> Acetyl-CoA + Enzyme N6-(dihydrolipoyl)lysine. Acetyl-CoA + Enzyme N6-(dihydrolipoyl)lysine <=> CoA + [Dihydrolipoyllysine-residue acetyltransferase] S-acetyldihydrolipoyllysine (R02569, EC 2.3.1.12). Catalysed by pyruvate dehydrogenase E2 component (dihydrolipoyllysine-residue acetyltransferase): aceF (ICJ55_06825).
Alternative to steps 1-3: Pyruvate => Acetyl-CoA. Pyruvate + CoA + NAD+ <=> Acetyl-CoA + CO2 + NADH + H+ (R00209, EC 1.2.1.104). Catalysed by pyruvate dehydrogenase E1 component: aceE; dihydrolipoyl dehydrogenase: lpdA (ICJ55_06830); pyruvate dehydrogenase E2 component (dihydrolipoyllysine-residue acetyltransferase): aceF.
4) Enzyme N6-(dihydrolipoyl)lysine <=> Enzyme N6-(lipoyl)lysine. Enzyme N6-(dihydrolipoyl)lysine + NAD+ <=> Enzyme N6-(lipoyl)lysine + NADH + H+ (R07618, EC 1.8.1.4). Catalysed by dihydrolipoyl dehydrogenase: lpdA.

Reaction sequence 2:
1) Acetyl-CoA <=> Acetyl phosphate. Acetyl-CoA + Orthophosphate <=> CoA + Acetyl phosphate (R00230, EC 2.3.1.8). Catalysed by phosphate acetyltransferase: pta (ICJ55_07930).
2) Acetyl phosphate <=> Acetate. ATP + Acetate <=> ADP + Acetyl phosphate (R00315, EC 2.7.2.1). Catalysed by acetate kinase: ICJ55_07925.

Reaction sequence 3:
1) Phosphoenolpyruvate + CO2 => Oxaloacetate. Orthophosphate + Oxaloacetate <=> H2O + Phosphoenolpyruvate + CO2 (R00345, EC 4.1.1.31). Catalysed by phosphoenolpyruvate carboxylase: ppc (ICJ55_06150).
2) Oxaloacetate <=> (S)-Malate. (S)-Malate + NAD+ <=> Oxaloacetate + NADH + H+ (R00342, EC 1.1.1.37). Catalysed by malate dehydrogenase: mdh (ICJ55_10585).

Further reactions:
(S)-Malate <=> Pyruvate + CO2. (S)-Malate + NADP+ <=> Pyruvate + CO2 + NADPH + H+ (R00216, EC 1.1.1.40). Catalysed by malate dehydrogenase (oxaloacetate-decarboxylating)(NADP+): ICJ55_10555.
Phosphoenolpyruvate => Pyruvate. ATP + Pyruvate <=> ADP + Phosphoenolpyruvate (R00200, EC 2.7.1.40). Catalysed by pyruvate kinase: pyk (ICJ55_05190).
Acetyl phosphate => Acetate. Acetyl phosphate + H2O <=> Acetate + Orthophosphate (R00317, EC 3.6.1.7). Catalysed by acylphosphatase: ICJ55_04395.
Acetyl-CoA + Formate <=> Pyruvate. Acetyl-CoA + Formate <=> CoA + Pyruvate (R00212, EC 2.3.1.54). Catalysed by formate C-acetyltransferase: pflB (ICJ55_04860).
Acetyl-CoA => Malonyl-CoA. ATP + Acetyl-CoA + HCO3- <=> ADP + Orthophosphate + Malonyl-CoA (R00742, EC 6.4.1.2). Catalysed by acetyl-CoA carboxylase, biotin carboxylase subunit: accC (ICJ55_02855); acetyl-CoA carboxylase carboxyl transferase subunit alpha: accA (ICJ55_03145); acetyl-CoA carboxylase carboxyl transferase subunit beta: accD (ICJ55_07755); acetyl-CoA carboxylase biotin carboxyl carrier protein: ICJ55_02860.
Acetyl-CoA => alpha-Isopropylmalate. alpha-Isopropylmalate + CoA <=> Acetyl-CoA + 3-Methyl-2-oxobutanoic acid + H2O (R01213, EC 2.3.3.13). Catalysed by 2-isopropylmalate synthase: leuA (ICJ55_09140).
Pyruvate <=> (R)-Lactate. (R)-Lactate + Quinone <=> Pyruvate + Hydroquinone (R11591, EC 1.1.5.12). Catalysed by D-lactate dehydrogenase (quinone): dld (ICJ55_09865).
(R)-Lactate <=> Pyruvate. (R)-Lactate + NAD+ <=> Pyruvate + NADH + H+ (R00704, EC 1.1.1.28). Catalysed by D-lactate dehydrogenase (quinone): dld.
Oxaloacetate <=> Phosphoenolpyruvate. ATP + Oxaloacetate <=> ADP + Phosphoenolpyruvate + CO2 (R00341, EC 4.1.1.49). Catalysed by phosphoenolpyruvate carboxykinase (ATP): pckA (ICJ55_08690).
Phosphoenolpyruvate => Pyruvate. Nucleoside triphosphate + Pyruvate <=> NDP + Phosphoenolpyruvate (R02320, EC 2.7.1.40). Catalysed by pyruvate kinase: pyk.
Oxaloacetate => Pyruvate. Oxaloacetate + 2 Sodium cation <=> Pyruvate + CO2 + 2 Sodium cation (R12212, EC 7.2.4.2). Catalysed by oxaloacetate decarboxylase (Na+ extruding) subunit alpha: oadA (ICJ55_04220); oxaloacetate decarboxylase (Na+ extruding) subunit gamma: ICJ55_04225; carboxybiotin decarboxylase: ICJ55_04215.
(S)-Malate <=> Fumarate. (S)-Malate <=> Fumarate + H2O (R01082, EC 4.2.1.2). Catalysed by fumarate hydratase, class II: fumC (ICJ55_02675).
Fumarate => Succinate. Quinone + Succinate <=> Hydroquinone + Fumarate (R02164, EC 1.3.5.1). Catalysed by succinate dehydrogenase flavoprotein subunit: frdA (ICJ55_02610); succinate dehydrogenase iron-sulfur subunit: ICJ55_02615; succinate dehydrogenase subunit C: frdC (ICJ55_02620); succinate dehydrogenase subunit D: frdD (ICJ55_02625).
Ethanol <=> Acetaldehyde. Ethanol + NADP+ <=> Acetaldehyde + NADPH + H+ (R00746, EC 1.1.1.2). Catalysed by alcohol dehydrogenase (NADP+): ICJ55_03685.
Acetaldehyde <=> Acetyl-CoA. Acetaldehyde + CoA + NAD+ <=> Acetyl-CoA + NADH + H+ (R00228, EC 1.2.1.10). Catalysed by acetaldehyde dehydrogenase / alcohol dehydrogenase: adhE (ICJ55_05850).
Ethanol <=> Acetaldehyde. Ethanol + NAD+ <=> Acetaldehyde + NADH + H+ (R00754, EC 1.1.1.1). Catalysed by acetaldehyde dehydrogenase / alcohol dehydrogenase: adhE.
(R)-S-Lactoylglutathione => (R)-Lactate. (R)-S-Lactoylglutathione + H2O <=> Glutathione + (R)-Lactate (R01736, EC 3.1.2.6). Catalysed by hydroxyacylglutathione hydrolase: ICJ55_00145, gloB (ICJ55_08715).
Methylglyoxal => Pyruvate. Methylglyoxal + NAD+ + H2O <=> Pyruvate + NADH + H+ (R00203, EC 1.2.1.22). Catalysed by lactaldehyde dehydrogenase / glycolaldehyde dehydrogenase: aldA (ICJ55_02125).
(S)-Lactaldehyde => (S)-Lactate. (S)-Lactaldehyde + NAD+ + H2O <=> (S)-Lactate + NADH + H+ (R01446, EC 1.2.1.22). Catalysed by lactaldehyde dehydrogenase / glycolaldehyde dehydrogenase: aldA.
(R)-S-Lactoylglutathione <=> Methylglyoxal. (R)-S-Lactoylglutathione <=> Glutathione + Methylglyoxal (R02530, EC 4.4.1.5). Catalysed by lactoylglutathione lyase: gloA (ICJ55_05165).

Compounds on the reference map, across all species:
Pyruvate; Acetyl-CoA; Acetate; Oxaloacetate; Succinate; Formate; Thiamin diphosphate; Phosphoenolpyruvate; Malonyl-CoA; Acetaldehyde; Fumarate; (S)-Malate; (S)-Lactate; Acetyl phosphate; (R)-Lactate; Acetoacetyl-CoA; (S)-Lactaldehyde; Ethanol; Methylglyoxal; (R)-Lactaldehyde; (R)-2-Hydroxybutane-1,2,4-tricarboxylate; (R)-2-Ethylmalate; alpha-Isopropylmalate; Acetylenedicarboxylate; (R)-S-Lactoylglutathione; 2-Hydroxyethylenedicarboxylate; 2-(alpha-Hydroxyethyl)thiamine diphosphate; Acetyl adenylate; 2-Propylmalate; Enzyme N6-(lipoyl)lysine; Enzyme N6-(dihydrolipoyl)lysine; [Dihydrolipoyllysine-residue acetyltransferase] S-acetyldihydrolipoyllysine

This pathway is Pyruvate metabolism - Mannheimia bovis.
KEGG pathway mbos00620
Class: Metabolism > Carbohydrate metabolism

Modules complete in this genome:
Phosphate acetyltransferase-acetate kinase pathway, acetyl-CoA => acetate (M00579)
CAM (Crassulacean acid metabolism), dark (M00168)
Pyruvate oxidation, pyruvate => acetyl-CoA (M00307)

Related pathways:
Glycolysis / Gluconeogenesis; Citrate cycle (TCA cycle); Fatty acid biosynthesis; Alanine, aspartate and glutamate metabolism; Glycine, serine and threonine metabolism; Valine, leucine and isoleucine biosynthesis; Lysine biosynthesis; Glyoxylate and dicarboxylate metabolism; Propanoate metabolism; Butanoate metabolism; Nicotinate and nicotinamide metabolism
